D-Amino acid metabolism - Chryseotalea sp. WA131a
KEGG pathway chrw00470
Organism: Chryseotalea sp. WA131a (Prokaryotes > Bacteria > Bacteroidota > Chryseotalea)
Genes are placed on KEGG's reference pathway by orthology. The organism may not use every step.
Only part of this genome's gene assignments is listed here.
Class: Metabolism > Metabolism of other amino acids

[Reactions]
D-Glutamate => UDP-N-acetylmuramoyl-L-alanyl-D-glutamate. ATP + UDP-N-acetylmuramoyl-L-alanine + D-Glutamate <=> ADP + Orthophosphate + UDP-N-acetylmuramoyl-L-alanyl-D-glutamate (R02783, EC 6.3.2.9). Catalysed by UDP-N-acetylmuramoylalanine--D-glutamate ligase: murD (KA713_20975).
